Organism: Saccharum spontaneum
Source: MapMan bin assignment (PLAZA 5.0)

Gamma-glutamyl cyclotransferase (9):
Sspon.04G0012620-1A Sspon.04G0012620-1P Sspon.04G0012620-2B Sspon.04G0012620-2P Sspon.05G0010380-1A Sspon.05G0010380-1P Sspon.05G0010380-2C Sspon.05G0010380-3D Sspon.05G0010390-1A

Oxoprolinase (5):
Sspon.01G0013070-1A Sspon.01G0013070-2B Sspon.01G0033120-1A Sspon.01G0033120-2D Sspon.01G0033130-1A

Amidase (3):
Sspon.02G0027520-2B, Sspon.02G0027520-3D, Sspon.02G0027520-1A

MapMan bin: Redox homeostasis > glutathione-based redox regulation > glutathione degradation
Identifier: 10.3.2
Parent bin: Redox homeostasis > glutathione-based redox regulation
Child terms with annotated genes: Redox homeostasis > glutathione-based redox regulation > glutathione degradation > gamma-glutamyl cyclotransferase (9); Redox homeostasis > glutathione-based redox regulation > glutathione degradation > oxoprolinase (5); Redox homeostasis > glutathione-based redox regulation > glutathione degradation > deaminated-glutathione amidase (3)
